Purine nucleoside salvage in Leptospira jelokensis

Class: Purine metabolism. Proteins placed by automatic annotation (unreviewed entries).

Member: purine-nucleoside phosphorylase (EC 2.4.2.1). Genes: mtnP (EHQ62_12595, A0A4Z0ZYX4)
  a purine D-ribonucleoside + phosphate = a purine nucleobase + alpha-D-ribose 1-phosphate [RHEA:19805]
